Lipoprotein biosynthesis (N-acyl transfer) in Psittacicella gerlachiana

Class: Protein modification. Proteins placed by automatic annotation (unreviewed entries).

Member: apolipoprotein N-acyltransferase (EC 2.3.1.269). Genes: lnt (CKF59_00650, A0A3A1YR54)
  N-terminal S-1,2-diacyl-sn-glyceryl-L-cysteinyl-[lipoprotein] + a glycerophospholipid = N-acyl-S-1,2-diacyl-sn-glyceryl-L-cysteinyl-[lipoprotein] + a 2-acyl-sn-glycero-3-phospholipid + H(+) [RHEA:48228]
